Folate biosynthesis in Muriicola soli MMS17-SY002

Genome GCF_004139715.1 (Bacteroidota); 8 of 9 orthologous groups present.

- FolE, GTP cyclohydrolase I (COG0302; EC 3.5.4.16): EQY75_RS06785 (WP_129607014.1, 199 aa), EQY75_RS09575 (WP_129605371.1, 226 aa)
- NIF3, GTP cyclohydrolase II (COG0327; EC 3.5.4.16): EQY75_RS02370 (WP_129602538.1, 364 aa)
- PhoA, Alkaline phosphatase (COG1785; EC 3.1.3.1): EQY75_RS05225 (WP_129603494.1, 393 aa)
- FolB, Dihydroneopterin aldolase (COG1539; EC 4.1.2.25): EQY75_RS13010 (WP_129606533.1, 118 aa)
- FolK, 7,8-dihydro-6-hydroxymethylpterin-pyrophosphokinase (COG0801; EC 2.7.6.3): EQY75_RS01545 (WP_129602247.1, 382 aa)
- FolP, Dihydropteroate synthase (COG0294; EC 2.5.1.15): EQY75_RS09495 (WP_129607064.1, 277 aa)
- FolC, Folylpolyglutamate synthase/Dihydrofolate synthase (COG0285; EC 6.3.2.12;EC 6.3.2.17): EQY75_RS10445 (WP_129607078.1, 403 aa)
- FolA, Dihydrofolate reductase (COG0262; EC 1.5.1.3): EQY75_RS01655 (WP_246019943.1, 164 aa)
Not found in this genome: FolE2 (COG1469)
